A KEGG organism pathway
Organism: Aliiroseovarius crassostreae (Prokaryotes > Bacteria > Alphaproteobacteria > Aliiroseovarius)
Projected from a reference pathway through KEGG orthologs, so not all of it need apply to this organism.

[Genes]
K3J57_05925: tRNA-Ile [K14230]
K3J57_11980: tRNA-Met [K14230]
K3J57_13090: tRNA-Met [K14230]
dnaK (K3J57_14020): molecular chaperone DnaK [K04043]
groL (K3J57_02665): chaperonin GroEL [K04077; EC 5.6.1.7]
K3J57_02510: gamma-glutamylcyclotransferase [K07232; EC 4.3.2.7]

This pathway is Integrated stress response (ISR) signaling pathway - Aliiroseovarius crassostreae.
KEGG pathway acro04156
Class: Cellular Processes > Cell growth and death
